L-lysine biosynthesis via DAP pathway in Lawsonibacter hominis

Class: Amino-acid biosynthesis. Proteins placed by automatic annotation (unreviewed entries).

Sub-pathway: (S)-tetrahydrodipicolinate from L-aspartate
Step 1 of 4: aspartate kinase (EC 2.7.2.4). Genes: H8S57_05355 (A0A8J6JE78)
  L-aspartate + ATP = 4-phospho-L-aspartate + ADP [RHEA:23776]
Step 3 of 4: 4-hydroxy-tetrahydrodipicolinate synthase (EC 4.3.3.7). Genes: dapA (H8S57_02560, A0A8J6JCC2)
  L-aspartate 4-semialdehyde + pyruvate = (2S,4S)-4-hydroxy-2,3,4,5-tetrahydrodipicolinate + H2O + H(+) [RHEA:34171]
Step 4 of 4: 4-hydroxy-tetrahydrodipicolinate reductase (EC 1.17.1.8). Genes: dapB (H8S57_02565, A0A8J6JD55)
  (S)-2,3,4,5-tetrahydrodipicolinate + NAD(+) + H2O = (2S,4S)-4-hydroxy-2,3,4,5-tetrahydrodipicolinate + NADH + H(+) [RHEA:35323]
  (S)-2,3,4,5-tetrahydrodipicolinate + NADP(+) + H2O = (2S,4S)-4-hydroxy-2,3,4,5-tetrahydrodipicolinate + NADPH + H(+) [RHEA:35331]

Sub-pathway: LL-2,6-diaminopimelate from (S)-tetrahydrodipicolinate (aminotransferase route)
Step 1 of 1: LL-diaminopimelate aminotransferase (EC 2.6.1.83). Genes: dapL (H8S57_09680, A0A8J6J571)
  (2S,6S)-2,6-diaminopimelate + 2-oxoglutarate = (S)-2,3,4,5-tetrahydrodipicolinate + L-glutamate + H2O + H(+) [RHEA:23988]

Sub-pathway: DL-2,6-diaminopimelate from LL-2,6-diaminopimelate
Step 1 of 1: diaminopimelate epimerase (EC 5.1.1.7). Genes: dapF (H8S57_11505, A0A8J6J1B0)
  (2S,6S)-2,6-diaminopimelate = meso-2,6-diaminopimelate [RHEA:15393]

Sub-pathway: L-lysine from DL-2,6-diaminopimelate
Step 1 of 1: diaminopimelate decarboxylase (EC 4.1.1.20). Genes: lysA (H8S57_11520, A0A8J6JGH2)
  meso-2,6-diaminopimelate + H(+) = L-lysine + CO2 [RHEA:15101]
